A KEGG organism pathway
Organism: Sulfodiicoccus acidiphilus (Prokaryotes > Archaea > Thermoproteota > Sulfodiicoccus)
Projected from a reference pathway through KEGG orthologs, so not all of it need apply to this organism.

Reaction sequence 1
(1) Acetyl-CoA <=> Acetoacetyl-CoA. 2 Acetyl-CoA <=> CoA + Acetoacetyl-CoA (R00238, EC 2.3.1.9). Catalysed by acetyl-CoA C-acetyltransferase: HS1genome_0461, HS1genome_0462, HS1genome_1141, HS1genome_1200, HS1genome_1294, HS1genome_2106.
(2) Acetoacetyl-CoA + Acetyl-CoA => (S)-3-Hydroxy-3-methylglutaryl-CoA. (S)-3-Hydroxy-3-methylglutaryl-CoA + CoA <=> Acetyl-CoA + H2O + Acetoacetyl-CoA (R01978, EC 2.3.3.10). Catalysed by hydroxymethylglutaryl-CoA synthase: HS1genome_1140.
(3) (S)-3-Hydroxy-3-methylglutaryl-CoA => (R)-Mevalonate. (R)-Mevalonate + CoA + 2 NADP+ <=> (S)-3-Hydroxy-3-methylglutaryl-CoA + 2 NADPH + 2 H+ (R02082, EC 1.1.1.34). Catalysed by hydroxymethylglutaryl-CoA reductase (NADPH): HS1genome_1143.
(4) (R)-Mevalonate => (R)-5-Phosphomevalonate. ATP + (R)-Mevalonate <=> ADP + (R)-5-Phosphomevalonate (R02245, EC 2.7.1.36). Catalysed by mevalonate kinase: HS1genome_0051.
(5) (R)-5-Phosphomevalonate => (R)-5-Diphosphomevalonate. ATP + (R)-5-Phosphomevalonate <=> ADP + (R)-5-Diphosphomevalonate (R03245, EC 2.7.4.2). Catalysed by phosphomevalonate kinase: HS1genome_0061.
(6) (R)-5-Diphosphomevalonate => Isopentenyl diphosphate. ATP + (R)-5-Diphosphomevalonate <=> ADP + Orthophosphate + Isopentenyl diphosphate + CO2 (R01121, EC 4.1.1.33). Catalysed by diphosphomevalonate decarboxylase: HS1genome_0062.
(7) Isopentenyl diphosphate <=> Dimethylallyl diphosphate (R01123, EC 5.3.3.2). Catalysed by isopentenyl-diphosphate Delta-isomerase: HS1genome_2298.

Reaction sequence 2
(1) Dimethylallyl diphosphate + Isopentenyl diphosphate => Geranyl diphosphate. Dimethylallyl diphosphate + Isopentenyl diphosphate <=> Diphosphate + Geranyl diphosphate (R01658, EC 2.5.1.1). Catalysed by geranylgeranyl diphosphate synthase, type I: HS1genome_2297.
(2) Geranyl diphosphate + Isopentenyl diphosphate => trans,trans-Farnesyl diphosphate. Geranyl diphosphate + Isopentenyl diphosphate <=> Diphosphate + trans,trans-Farnesyl diphosphate (R02003, EC 2.5.1.10). Catalysed by geranylgeranyl diphosphate synthase, type I: HS1genome_2297.
(3) trans,trans-Farnesyl diphosphate + Isopentenyl diphosphate => Geranylgeranyl diphosphate. trans,trans-Farnesyl diphosphate + Isopentenyl diphosphate <=> Diphosphate + Geranylgeranyl diphosphate (R02061, EC 2.5.1.29). Catalysed by geranylgeranyl diphosphate synthase, type I: HS1genome_2297.

Further reactions
trans-Anhydromevalonate 5-phosphate => Isopentenyl phosphate. trans-Anhydromevalonate 5-phosphate <=> Isopentenyl phosphate + CO2 (R12895, EC 4.1.1.126). Catalysed by flavin prenyltransferase: HS1genome_0524.
Geranylgeranyl diphosphate => tritrans,heptacis-Undecaprenyl diphosphate. Geranylgeranyl diphosphate + 7 Isopentenyl diphosphate <=> 7 Diphosphate + tritrans,heptacis-Undecaprenyl diphosphate (R09730, EC 2.5.1.89). Catalysed by tritrans,polycis-undecaprenyl-diphosphate synthase [geranylgeranyl-diphosphate specific]: HS1genome_0851.

Name of this pathway: Terpenoid backbone biosynthesis - Sulfodiicoccus acidiphilus
KEGG pathway sacd00900
Class: Metabolism > Metabolism of terpenoids and polyketides

Terpenoids, also known as isoprenoids, are a large class of natural products consisting of isoprene (C5) units. There are two biosynthetic pathways, the mevalonate pathway and the non-mevalonate pathway or the MEP/DOXP pathway, for the terpenoid building blocks: isopentenyl diphosphate (IPP) and dimethylallyl diphosphate (DMAPP). The action of prenyltransferases then generates higher-order building blocks: geranyl diphosphate (GPP), farsenyl diphosphate (FPP), and geranylgeranyl diphosphate (GGPP), which are the precursors of monoterpenoids (C10), sesquiterpenoids (C15), and diterpenoids (C20), respectively. Condensation of these building blocks gives rise to the precursors of sterols (C30) and carotenoids (C40). The MEP/DOXP pathway is absent in higher animals and fungi, but in green plants the MEP/DOXP and mevalonate pathways co-exist in separate cellular compartments. The MEP/DOXP pathway, operating in the plastids, is responsible for the formation of essential oil monoterpenes and linalyl acetate, some sesquiterpenes, diterpenes, and carotenoids and phytol. The mevalonate pathway, operating in the cytosol, gives rise to triterpenes, sterols, and most sesquiterpenes.

Modules complete in this genome
C10-C20 isoprenoid biosynthesis, bacteria (M00364)
C10-C20 isoprenoid biosynthesis, archaea (M00365)
C5 isoprenoid biosynthesis, mevalonate pathway (M00095)
